One subsystem of EMBL GEMs Nocardia jiangxiensis NBRC 101359, a genome-scale metabolic model of Nocardia jiangxiensis NBRC 101359: 6 reactions and 8 genes.
The model file names no subsystems; reactions are grouped by the subsystem or pathway that their identifiers have in BiGG, VMH, KEGG or MetaCyc, so a group may be only a fragment of its pathway.

1. Lysine oxygenase, EC 1.13.12.2
   L-Lysine + O2 => CO2 + H+ + H2O + 5-Aminopentanamide  (cytosol)
   Genes: WP_040817638.1

2. APENTAMAH, EC 3.5.1.30
   H2O + 5-Aminopentanamide => 5-Aminopentanoate + Ammonia  (cytosol)
   Genes: WP_040823281.1

3. 5-aminopentanoate:2-oxoglutarate aminotransferase, EC 2.6.1.48
   2-Oxoglutarate + 5-Aminopentanoate <=> L-Glutamate + 5-Oxopentanoate  (cytosol)
   Genes: WP_040825762.1

4. Glutarate-semialdehyde:NAD+ oxidoreductase, EC 1.2.1.20
   H2O + NAD+ + 5-Oxopentanoate => 2 H+ + NADH + Glutarate  (cytosol)
   Genes: WP_011206895.1 or WP_040819066.1 or WP_040826046.1 or WP_040832635.1

5. Glutaryl-CoA synthetase, EC 6.2.1.6
   ATP + CoA + Glutarate => ADP + Phosphate + Glutaryl-CoA  (cytosol)

6. Glutaryl-CoA dehydrogenase (citosol), EC 1.3.99.7
   FAD + H+ + Glutaryl-CoA => Crotonoyl-CoA + CO2 + FADH2  (cytosol)
   Genes: WP_040827694.1

Subsystem: Lysine metabolism